One subsystem of AGORA2 Klebsiella pneumoniae ERR2221116, a genome-scale metabolic model of Klebsiella pneumoniae ERR2221116, version 2.01: 18 reactions and 18 genes.
Reactions are grouped by the subsystem they have in other AGORA2 strains.

1. arabinose-5-phosphate isomerase, EC 5.3.1.13
   D-ribulose 5-phosphate(2-) <=> D-Arabinose 5-phosphate  (cytoplasm)
   Genes: ERR2221116.contigs.RAST.CDS.4483

2. D-arabitol dehydrogenase, EC 1.1.1.11
   D-Arabitol + NAD+ <=> H+ + NADH + D-xylulose  (cytoplasm)
   Genes: ERR2221116.contigs.RAST.CDS.4180

3. xylose isomerase, EC 5.3.1.5
   aldehydo-D-xylose <=> D-xylulose  (cytoplasm)
   Genes: ERR2221116.contigs.RAST.CDS.1028 or ERR2221116.contigs.RAST.CDS.4951

4. L-arabinitol:NADP oxidoreductase, EC 1.1.1.21
   L-arabinitol + NADP+ <=> L-arabinose + H+ + NADPH  (cytoplasm)

5. L-arabinose isomerase, EC 5.3.1.4
   L-arabinose <=> L-Ribulose  (cytoplasm)
   Genes: ERR2221116.contigs.RAST.CDS.3149

6. altronate hydrolase, EC 4.2.1.7
   D-Altronate => 2-Dehydro-3-deoxy-D-gluconate + H2O  (cytoplasm)
   Genes: ERR2221116.contigs.RAST.CDS.4393

7. 2-dehydro-3-deoxygluconokinase, EC 2.7.1.178, 2.7.1.45
   2-Dehydro-3-deoxy-D-gluconate + ATP => 2-Dehydro-3-deoxy-D-gluconate 6-phosphate + ADP + H+  (cytoplasm)
   Genes: ERR2221116.contigs.RAST.CDS.1798

8. glucuronate isomerase (D-glucuronate), EC 5.3.1.12
   D-glucuronate <=> D-Fructuronate  (cytoplasm)
   Genes: ERR2221116.contigs.RAST.CDS.4394

9. Mannonate oxidoreductase, EC 1.1.1.57
   D-Mannonate + NAD+ <=> D-Fructuronate + H+ + NADH  (cytoplasm)
   Genes: ERR2221116.contigs.RAST.CDS.3801

10. glucuronate isomerase (D-galacturonate), EC 5.3.1.12
   D-Galacturonate <=> D-Tagaturonate  (cytoplasm)
   Genes: ERR2221116.contigs.RAST.CDS.4394

11. tagaturonate reductase, EC 1.1.1.58
   D-Altronate + NAD+ <=> H+ + NADH + D-Tagaturonate  (cytoplasm)
   Genes: ERR2221116.contigs.RAST.CDS.3733

12. 3-keto-L-gulonate 6-phosphate decarboxylase, EC 4.1.1.85
   3-keto-L-gulonate-6-phosphate + H+ => CO2 + L-Xylulose 5-phosphate  (cytoplasm)
   Genes: ERR2221116.contigs.RAST.CDS.4826

13. L-ribulose-5-phosphate 3-epimerase
   L-Ribulose 5-phosphate <=> L-Xylulose 5-phosphate  (cytoplasm)
   Genes: ERR2221116.contigs.RAST.CDS.4827

14. Lacaldehyde reductase (R-propane-1,2-diol forming), NADPH, EC 1.1.1.21
   H+ + (R)-lactaldehyde + NADPH <=> (R)-propane-1,2-diol + NADP+  (cytoplasm)
   Genes: ERR2221116.contigs.RAST.CDS.1706

15. D-mannonate hydrolyase, EC 4.2.1.8
   D-Mannonate => 2-Dehydro-3-deoxy-D-gluconate + H2O  (cytoplasm)
   Genes: ERR2221116.contigs.RAST.CDS.4496 or ERR2221116.contigs.RAST.CDS.4103

16. L-ribulose-phosphate 4-epimerase, EC 5.1.3.4
   L-Ribulose 5-phosphate <=> D-xylulose 5-phosphate(2-)  (cytoplasm)
   Genes: ERR2221116.contigs.RAST.CDS.3150

17. ribitol dehydrogenase, EC 1.1.1.56
   NAD+ + D-ribitol <=> H+ + NADH + D-ribulose  (cytoplasm)
   Genes: ERR2221116.contigs.RAST.CDS.4177

18. Rhamnulokinase, EC 2.7.1.5
   ATP + L-xylulose <=> ADP + H+ + L-Xylulose 1-phosphate  (cytoplasm)
   Genes: ERR2221116.contigs.RAST.CDS.377

Subsystem: Pentose and glucuronate interconversions